Propanoate degradation in Calidifontibacter indicus

Class: Organic acid metabolism. Proteins placed by automatic annotation (unreviewed entries).

Member: aconitate hydratase (EC 4.2.1.3). Genes: DFJ65_2443 (A0A3D9UQ38)
  citrate = D-threo-isocitrate [RHEA:10336]
Member: 3-isopropylmalate dehydratase (EC 4.2.1.33). Genes: leuC (DFJ65_1603, A0A3D9UMA3)
  (2R,3S)-3-isopropylmalate = (2S)-2-isopropylmalate [RHEA:32287]
